RNA processing > RNA modification > N6-threonylcarbamoylation > KEOPS/EKC threonylcarbamoyl-AMP synthase complex
Oryza brachyantha, MapMan bin assignment (PLAZA 5.0)

Identifier: 16.5.2.2
Parent bin: RNA processing > RNA modification > N6-threonylcarbamoylation
Child terms with annotated genes: RNA processing > RNA modification > N6-threonylcarbamoylation > KEOPS/EKC threonylcarbamoyl-AMP synthase complex > component KAE1 (1); RNA processing > RNA modification > N6-threonylcarbamoylation > KEOPS/EKC threonylcarbamoyl-AMP synthase complex > component BUD32 (1); RNA processing > RNA modification > N6-threonylcarbamoylation > KEOPS/EKC threonylcarbamoyl-AMP synthase complex > component CGI121 (1); RNA processing > RNA modification > N6-threonylcarbamoylation > KEOPS/EKC threonylcarbamoyl-AMP synthase complex > component PCC1 (1)

RNA processing > RNA modification > N6-threonylcarbamoylation > KEOPS/EKC threonylcarbamoyl-AMP synthase complex > component KAE1 (1):
- LOC102718832 (probable tRNA N6-adenosine threonylcarbamoyltransferase)

RNA processing > RNA modification > N6-threonylcarbamoylation > KEOPS/EKC threonylcarbamoyl-AMP synthase complex > component BUD32 (1):
- OB10G18180

RNA processing > RNA modification > N6-threonylcarbamoylation > KEOPS/EKC threonylcarbamoyl-AMP synthase complex > component CGI121 (1):
OB01G12710

RNA processing > RNA modification > N6-threonylcarbamoylation > KEOPS/EKC threonylcarbamoyl-AMP synthase complex > component PCC1 (1):
OB08G28500
